Gluconeogenesis in Flaviflexus salsibiostraticola

Class: Carbohydrate biosynthesis. Proteins placed by automatic annotation (unreviewed entries).

Member: phosphoenolpyruvate carboxykinase (GTP) (EC 4.1.1.32). Genes: pckG (EJO69_07090, A0A3Q8WTR1)
  oxaloacetate + GTP = phosphoenolpyruvate + GDP + CO2 [RHEA:10388]
Member: glucose-6-phosphate isomerase (EC 5.3.1.9). Genes: pgi (EJO69_04625, A0A3S8Z873)
  alpha-D-glucose 6-phosphate = beta-D-fructose 6-phosphate [RHEA:11816]
Member: triose-phosphate isomerase (EC 5.3.1.1). Genes: EJO69_06480 (A0A3S8Z968), tpiA (EJO69_03070, A0A3S8ZC24)
  D-glyceraldehyde 3-phosphate = dihydroxyacetone phosphate [RHEA:18585]
